# LOC106328240 targets (part 3 of 3)

Organism: Brassica oleracea
Source: PlantRegMap

Genes with the motif in their promoter, continued:
LOC106316735, LOC106298591, LOC106311436, LOC106327194, LOC106333867, LOC106292796, LOC106341200, LOC106344494, LOC106325600, LOC106334723, LOC106338451, LOC106342634, LOC106318018, LOC106332387, LOC106296947, LOC106332473, LOC106310072, LOC106331002, LOC106331276, LOC106338594, LOC106296080, LOC106336887, LOC106316805, LOC106324000, LOC106314587,
LOC106338814, LOC106329464, LOC106338892, LOC106322579, LOC106304762, LOC106341947, LOC106333783, LOC106310848, LOC106344799, LOC106311520, LOC106324698, LOC106296077, LOC106327603, LOC106323367, LOC106302613, LOC106294923, LOC106315133, LOC106341871, LOC106342428, LOC106328107, LOC106345103, LOC106297501, LOC106328322, LOC106304943, LOC106306807,
LOC106335129, LOC106293121, LOC106296477, LOC106332747, LOC106321538, LOC106318819, LOC106337398, LOC106311415, LOC106299685, LOC106341387, LOC106341764, LOC106330562, LOC106312129, LOC106304534, LOC106339903, LOC106325775, LOC106300052, LOC106324547, LOC106339798, LOC106333599, LOC106316723, LOC106338446, LOC106318954, LOC106293864, LOC106335970,
LOC106295381, LOC106301261, LOC106292762, LOC106303699, LOC106304660, LOC106327144, LOC106331769, LOC106329791, LOC106336539, LOC106304846, LOC106313321, LOC106311306, LOC106306038, LOC106309306, LOC106318247, LOC106295041, LOC106342933, LOC106315889, LOC106336677, LOC106342015, LOC106344854, LOC106298263, LOC106309192, LOC106313147, LOC106332112,
LOC106304151, LOC106295648, LOC106306399, LOC106327808, LOC106335020, LOC106334865, LOC106321384, LOC106317701, LOC106316387, LOC106343606, LOC106305912, LOC106317773, LOC106308413, LOC106306039, LOC106307530, LOC106331375, LOC106331102, LOC106318338, LOC106326013, LOC106317830, LOC106295159, LOC106317494, LOC106297575, LOC106332736, LOC106305228,
LOC106307165, LOC106325977, LOC106331149, LOC106317493, LOC106333976, LOC106311730, LOC106324002, LOC106298843, LOC106294595, LOC106311564, LOC106293648, LOC106303207, LOC106311252, LOC106330063, LOC106331118, LOC106294468, LOC106299821, LOC106294473, LOC106309080, LOC106325961, LOC106302030, LOC106326057, LOC106337015, LOC106315280, LOC106303879,
LOC106295731, LOC106338541, LOC106304823, LOC106330829, LOC106342927, LOC106311746, LOC106307074, LOC106310453, LOC106303341, LOC106327177, LOC106331308, LOC106317690, LOC106318791, LOC106334225, LOC106298212, LOC106335652, LOC106321181, LOC106295666, LOC106305901, LOC106331279, LOC106323121, LOC106314128, LOC106331873, LOC106306636, LOC106340934,
LOC106299744, LOC106313856, LOC106334784, LOC106334210, LOC106310275, LOC106336758, LOC106322354, LOC106342165, LOC106330619, LOC106338826, LOC106340062, LOC106314677, LOC106323857, LOC106302732, LOC106300077, LOC106308728, LOC106314491, LOC106293342, LOC106318030, LOC106314914, LOC106320506, LOC106311825, LOC106299946, LOC106316470, LOC106312804,
LOC106297111, LOC106293565, LOC106295972, LOC106343346, LOC106332046, LOC106332220, LOC106339459, LOC106296587, LOC106333196, LOC106297864, LOC106312417, LOC106302092, LOC106327075, LOC106329516, LOC106320384, LOC106316204, LOC106299905, TRNAR-CCG, LOC106313100, LOC106325905, LOC106323945, LOC106333609, LOC106341230, LOC106331093, LOC106331737,
LOC106336577, LOC106326200, LOC106297650, LOC106320264, LOC106305268, LOC106304861, LOC106339420, LOC106296037, LOC106314543, LOC106317940, LOC106338666, LOC106292180, LOC106337823, LOC106339525, LOC106295857, LOC106296071, LOC106342874, LOC106333078, LOC106338311, LOC106328459, LOC106310090, LOC106302546, LOC106336618, LOC106331664, LOC106301991,
LOC106309254, LOC106342223, LOC106293793, LOC106304582, LOC106304107, LOC106337895, LOC106307674, LOC106337074, LOC106316906, LOC106319783, LOC106313585, LOC106317913, LOC106297730, LOC106321773, LOC106316087, LOC106302453, LOC106293485, LOC106316459, LOC106315961, LOC106300724, LOC106311859, LOC106343413, LOC106302016, LOC106328306, LOC106295175,
LOC106317661, LOC106294039, LOC106312381, LOC106300362, LOC106307004, LOC106312313, LOC106295835, LOC106317621, LOC106321144, LOC106292257, LOC106345100, LOC106306904, LOC106316536, LOC106299353, LOC106307616, LOC106304322, LOC106296001, LOC106307123, LOC106325479, LOC106309853, LOC106339658, LOC106341467, LOC106340431, LOC106329787, LOC106343434,
LOC106292675, LOC106295464, LOC106334188, LOC106327365, LOC106297903, LOC106327995, LOC106317388, LOC106314315, TRNAG-GCC, LOC106334812, TRNAQ-UUG, LOC106323487, LOC106297970, LOC106328416, LOC106334783, LOC106294801, LOC106337094, LOC106316121, LOC106327082, LOC106343463, LOC106338323, LOC106300800, LOC106301514, LOC106326766, LOC106334536,
LOC106301374, LOC106306203, LOC106318381, LOC106295470, LOC106343915, LOC106310939, LOC106328680, LOC106297998, LOC106327280, LOC106341302, LOC106313049, LOC106338339, LOC106336466, LOC106322037, LOC106323583, LOC106297608, LOC106328594, LOC106311002, LOC106292353, LOC106317303, LOC106298011, LOC106313140, LOC106343583, LOC106337055, LOC106296036,
LOC106305257, LOC106312233, TRNAI-AAU, LOC106323717, LOC106316500, LOC106309329, LOC106294267, LOC106330220, LOC106326234, LOC106294890, LOC106324513, LOC106316636, LOC106301518, LOC106329712, LOC106338075, LOC106323745, LOC106310096, LOC106314273, LOC106315903, LOC106339087, LOC106304289, LOC106311197, LOC106322244, LOC106307347, LOC106309023,
LOC106342793, LOC106317394, LOC106322686, LOC106292604, LOC106338710, LOC106314422, LOC106302297, LOC106338195, LOC106309740, LOC106339896, LOC106330158, LOC106335926, LOC106329407, LOC106322720, LOC106293741, LOC106328674, LOC106334686, TRNAA-UGC, LOC106342060, LOC106292599, LOC106298550, LOC106319893, LOC106335541, LOC106302488, LOC106327005,
LOC106336292, LOC106302195, LOC106336192, LOC106314959, LOC106326309, LOC106338977, LOC106340658, LOC106311000, LOC106341137, LOC106326880, LOC106342339, LOC106335726, LOC106296901, LOC106314216, LOC106304255, LOC106303733, TRNAE-CUC, LOC106300014, LOC106295283, LOC106296229, LOC106299691, LOC106311544, LOC106315351, LOC106344100, LOC106306245,
LOC106292577, LOC106294141, LOC106344379, LOC106305765, LOC106315029, LOC106309924, LOC106328314, LOC106309322, LOC106316929, LOC106307756, LOC106332492, LOC106339792, LOC106338684, LOC106316404, LOC106299696, LOC106302345, LOC106306233, LOC106305735, LOC106312323, LOC106334691, LOC106335670, LOC106305930, LOC106318429, LOC106339498, LOC106297602,
LOC106327368, LOC106303804, LOC106343660, LOC106316800, LOC106303462, LOC106330665, LOC106302654, LOC106308287, LOC106317633, LOC106334523, LOC106319899, LOC106341723, LOC106323576, LOC106301711, LOC106308155, LOC106294010, LOC106320110, LOC106298755, LOC106314576, LOC106335576, LOC106298827, LOC106312194, LOC106344689, LOC106295052, LOC106314480,
LOC106311918, LOC106342701, LOC106306768, LOC106307680, LOC106342745, LOC106293418, LOC106295329, LOC106324641, LOC106294965, LOC106342571, LOC106296586, LOC106332915, LOC106343263, LOC106319913, LOC106303955, LOC106310281, LOC106322571, LOC106304073, LOC106331875, LOC106305679, LOC106340104, LOC106308408, LOC106344726, LOC106311489, LOC106343200,
LOC106332030, LOC106295999, LOC106299618, LOC106334465, LOC106341188, LOC106310191, LOC106322523, LOC106309197, LOC106330046, LOC106330235, LOC106318115, LOC106336938, LOC106337151, TRNAK-UUU, LOC106340378, LOC106321636, LOC106333347, LOC106327504, LOC106302869, LOC106314048, LOC106295557, LOC106326906, LOC106306286, LOC106343957, LOC106336592,
LOC106321803, LOC106314894, LOC106340285, TRNAS-AGA, LOC106302920, LOC106339632, LOC106324191, LOC106295095, LOC106332294, LOC106311814, LOC106332623, LOC106327575, LOC106298005, LOC106300307, LOC106333578, LOC106306779, LOC106338052, LOC106305739, LOC106315345, LOC106313466, LOC106299021, LOC106314327, LOC106343052, LOC106343907, LOC106292374,
LOC106315872, LOC106296169, LOC106339914, LOC106298850, LOC106328026, LOC106306361, LOC106338348, LOC106344922, LOC106331887, LOC106303269, LOC106298831, LOC106325761, LOC106306453, LOC106303672, LOC106340984, LOC106317246, LOC106296357, LOC106297876, LOC106319061, LOC106324773, LOC106335912, LOC106344684, LOC106292652, LOC106337883, LOC106292801,
LOC106328135, LOC106318424, LOC106321459, LOC106327723, LOC106305887, LOC106308895, LOC106300254, LOC106322710, LOC106294305, LOC106338689, LOC106341026, LOC106304768, LOC106328050, LOC106316309, LOC106295365, LOC106332855, LOC106304753, LOC106307481, LOC106292564, LOC106319346, LOC106293209, LOC106317137, LOC106302011, LOC106298564, LOC106295184,
LOC106342236, LOC106301075, LOC106322709, LOC106297957, LOC106309017, LOC106320127, LOC106322789, LOC106342796, LOC106312300, LOC106320486, LOC106292477, LOC106341187, LOC106344664, LOC106295195, LOC106342604, LOC106333064, LOC106333272, LOC106312508, LOC106310555, LOC106305668, LOC106296427, TRNAL-CAA, LOC106330074, LOC106311723, LOC106326437,
LOC106344284, LOC106328308, LOC106334472, LOC106305470, LOC106310946, LOC106299086, LOC106304169, LOC106335290, LOC106337620, LOC106338400, LOC106297130, LOC106328450, LOC106302991, LOC106314575, LOC106301985, LOC106332056, LOC106302397, LOC106302606, LOC106320159, LOC106312727, LOC106315742, LOC106304063, LOC106312318, LOC106323530, LOC106294419,
LOC106304251, LOC106339838, LOC106326767, LOC106329252, LOC106337812, LOC106313931, LOC106302660, LOC106335267, TRNAS-UGA, LOC106342407, LOC106320422, LOC106314111, LOC106327179, LOC106294821, LOC106318750, LOC106298201, LOC106296355, LOC106294807, LOC106339313, LOC106304287, LOC106336122, LOC106322645, LOC106332990, LOC106332755, LOC106311974,
LOC106319016, LOC106306101, LOC106315731, LOC106299908, LOC106330975, LOC106317971, LOC106300962, LOC106309398, LOC106307698, LOC106323509, LOC106302931, LOC106328406, LOC106332462, LOC106298916, LOC106323529, LOC106318556, LOC106334289, LOC106337538, LOC106344307, LOC106337011, LOC106312043, LOC106307865, ccmFC, LOC106341810, LOC106335585,
LOC106341490, LOC106300580, LOC106330501, LOC106319851, LOC106310250, LOC106343188, LOC106311212, LOC106297892, LOC106321225, LOC106312628, LOC106342224, LOC106309193, LOC106321192, LOC106336694, LOC106333252, LOC106316980, LOC106294980, LOC106307358, LOC106293719, LOC106310095, LOC106326685, LOC106304725, LOC106335385, LOC106333103, LOC106340864,
LOC106306625, LOC106337325, LOC106333761, LOC106305011, LOC106332658, LOC106300154, LOC106296814, LOC106341814, LOC106304047, LOC106334254, LOC106328968, LOC106340286, LOC106297528, LOC106339000, LOC106344407, LOC106311262, LOC106317418, LOC106335483, LOC106335550, LOC106320786, LOC106307746, LOC106307520, LOC106326508, LOC106321390, LOC106335765,
LOC106339341, LOC106303866, LOC106321609, LOC106305424, LOC106325448, LOC106297845, LOC106324078, LOC106323463, LOC106304032, LOC106331629, TRNAE-UUC, LOC106326765, LOC106329018, LOC106301231, LOC106323456, LOC106317054, LOC106321241, LOC106292828, LOC106333045, LOC106329408, LOC106314696, LOC106316650, LOC106315924, LOC106315897, LOC106299125,
LOC106327292, LOC106344954, LOC106334996, LOC106318221, LOC106304721, LOC106341133, LOC106309324, LOC106339233, LOC106307385, LOC106345067, LOC106311855, LOC106334216, LOC106342444, LOC106301961, LOC106305088, LOC106308661, LOC106301354, LOC106303094, LOC106341525, LOC106339332, LOC106300089, LOC106337680, LOC106333652, LOC106336217, LOC106319394,
LOC106298597, LOC106294566, LOC106324746, LOC106314185, LOC106312348, LOC106328146, LOC106303685, LOC106337447, LOC106313497, LOC106311561, LOC106298450, LOC106344913, LOC106320863, LOC106335428, LOC106296706, LOC106308082, LOC106336566, LOC106329691, LOC106306393, LOC106337478, LOC106306319, LOC106317591, LOC106300956, LOC106303463, LOC106294699,
LOC106299055, LOC106292671, LOC106318379, LOC106308911, LOC106322758, LOC106321448, LOC106319193, LOC106340650, LOC106319691, LOC106344767, LOC106301613, LOC106306912, LOC106325189, LOC106325627, LOC106296932, LOC106329874, LOC106296417, LOC106341610, LOC106293653, LOC106301276, LOC106318049, LOC106313957, LOC106330270, LOC106312947, LOC106296232,
LOC106325857, LOC106302728, LOC106307203, LOC106296976, LOC106312367, LOC106296708, LOC106332608, LOC106292341, LOC106302996, LOC106315398, LOC106312795, LOC106302048, LOC106320735, LOC106342468, LOC106292890, LOC106307723, LOC106339729, LOC106304081, LOC106311972, LOC106333857, LOC106318710, LOC106325893, LOC106301620, LOC106317890, LOC106293105,
LOC106333729, LOC106344323, LOC106302754, LOC106314993, LOC106298716, LOC106302357, LOC106339866, LOC106313022, LOC106339050, LOC106334260, LOC106318558, LOC106335474, TRNAH-GUG, LOC106343602, LOC106306851, LOC106327077, LOC106335829, LOC106325121, LOC106334214, LOC106336860, LOC106294959, LOC106329828, LOC106314860, LOC106292392, LOC106314018,
LOC106296022, LOC106294767, LOC106314764, LOC106314297, LOC106295844, LOC106314990, LOC106321307, LOC106314393, LOC106330986, LOC106309825, LOC106328938, LOC106293560, LOC106322996, LOC106312476, LOC106330827, LOC106343829, LOC106323936, LOC106300038, LOC106309035, LOC106337909, LOC106320688, LOC106300931, LOC106300241, TRNAP-AGG, LOC106311475,
LOC106341220, LOC106300946, LOC106297746, LOC106339437, LOC106334382, LOC106342058, LOC106316686, LOC106314842, LOC106332821, LOC106307386, LOC106298275, LOC106303732, LOC106301241, LOC106314519, LOC106338749, LOC106303210, LOC106341035, LOC106330755, LOC106329305, LOC106300387, LOC106303081, LOC106305051, LOC106339542, LOC106326455, LOC106324542,
LOC106344032, LOC106311278, LOC106342594, LOC106327821, LOC106336053, LOC106307286, LOC106311020, LOC106319174, LOC106299938, LOC106310949, LOC106335339, LOC106301114, LOC106330218, LOC106324059, LOC106332487, LOC106323545, LOC106332064, LOC106341149, LOC106343376, LOC106345041, LOC106311401, LOC106344309, LOC106343568, LOC106312286, LOC106314148,
LOC106293522, LOC106306171, LOC106292443, LOC106336036, LOC106311715, LOC106304182, LOC106338303, LOC106339056, LOC106320107, LOC106312695, LOC106338851, LOC106310684, LOC106318045, LOC106333355, LOC106323017, LOC106304417, LOC106340572, LOC106323613, LOC106309170, LOC106300319, LOC106327062, LOC106313426, LOC106295712, LOC106302380, LOC106330889,
LOC106297229, LOC106321497, LOC106320664, LOC106320726, LOC106319044, LOC106312510, LOC106320339, LOC106327951, LOC106309284, LOC106302411, LOC106344572, LOC106322445, LOC106306253, LOC106316092, LOC106295905, LOC106304306, LOC106323234, LOC106323527, LOC106324031, LOC106321064, LOC106300960, LOC106292553, LOC106338837, LOC106297303, LOC106329483,
LOC106313008, LOC106303783, LOC106317011, LOC106303456, LOC106296216, TRNAR-ACG, LOC106297515, LOC106311283, LOC106299402, LOC106326081, LOC106324723, LOC106342377, LOC106340993, LOC106317819, LOC106317932, LOC106337646, LOC106301720, LOC106300592, LOC106311713, LOC106294806, LOC106305696, LOC106324038, LOC106344678, LOC106302525, atp8,
LOC106295024, LOC106318778, LOC106342047, LOC106308324, LOC106329137, LOC106332970, LOC106306324, LOC106343143, LOC106344192, LOC106311913, LOC106304678, LOC106300022, LOC106324333, LOC106335675, LOC106306425, LOC106300208, LOC106294317, LOC106339261, LOC106300342, LOC106299092, LOC106302819, LOC106339786, LOC106339125, LOC106313051, LOC106309920,
LOC106337794, LOC106338335, LOC106333667, LOC106321085, LOC106300326, LOC106312457, LOC106317596, LOC106302500, LOC106320976, LOC106302840, LOC106308579, LOC106314418, LOC106295313, LOC106303761, LOC106314584, LOC106314124, LOC106309083, LOC106309377, LOC106304560, LOC106343165, LOC106335844, LOC106292448, LOC106334429, LOC106328492, LOC106323786,
LOC106294918, LOC106326080, LOC106336058, LOC106302483, LOC106322197, LOC106322682, LOC106320971, LOC106344609, LOC106298300, LOC106331697, LOC106307221, LOC106297678, LOC106338816, LOC106313960, LOC106330946, LOC106303512, LOC106315745, LOC106332433, LOC106292834, LOC106336233, LOC106295360, LOC106305294, LOC106300952, LOC106307714, LOC106313409,
LOC106296452, LOC106338266, LOC106325128, LOC106314328, LOC106310476, LOC106344341, LOC106300720, LOC106332425, LOC106342860, LOC106305195, LOC106319258, LOC106296283, LOC106306668, LOC106334140, LOC106330475, LOC106341691, LOC106294884, LOC106332189, LOC106298069, LOC106318264, LOC106297607, LOC106294125, LOC106306013, LOC106342432, LOC106330290,
LOC106338318, LOC106324718, LOC106312534, LOC106336002, LOC106335408, LOC106308343, LOC106305429, LOC106322040, LOC106330737, LOC106315092, LOC106293884, LOC106304051, LOC106309119, LOC106328042, LOC106299883, LOC106333203, TRNAV-CAC, LOC106302327, LOC106321061, LOC106309488, LOC106310470, LOC106314208, LOC106330763, LOC106327887, LOC106299712,
LOC106326519, LOC106315032, LOC106316427, LOC106319216, LOC106317870, LOC106298667, LOC106316826, LOC106336982, LOC106299131, LOC106301764, LOC106337790, LOC106307563, LOC106296024, LOC106306605, LOC106298019, LOC106319068, LOC106324817, LOC106342275, LOC106344383, LOC106295616, LOC106341931, LOC106319095, LOC106342285, LOC106322410, LOC106340182,
LOC106330958, LOC106300846, LOC106314883, LOC106327263, LOC106321928, LOC106324544, LOC106295855, LOC106294423, TRNAL-UAA, LOC106312362, LOC106297085, LOC106329337, LOC106300717, TRNAD-GUC, LOC106335769, LOC106334655, LOC106310721, LOC106298966, LOC106297042, LOC106335143, LOC106343399, LOC106305540, LOC106332346, LOC106298506, LOC106302872,
LOC106296559, LOC106337132, LOC106320316, LOC106305099, LOC106303223, LOC106332549, LOC106339260, LOC106294401, LOC106295305, LOC106302804, LOC106319266, LOC106330284, LOC106314052, LOC106321712, LOC106343259, LOC106306449, LOC106313443, LOC106338683, LOC106294552, LOC106323047, LOC106334212, LOC106342272, LOC106311687, LOC106337506, LOC106342463,
LOC106308618, LOC106304937, LOC106307891, LOC106306765, LOC106308839, LOC106322818, LOC106314704, LOC106342713, LOC106336108, LOC106304909, LOC106292688, LOC106334388, LOC106343849, LOC106304344, LOC106329585, LOC106320566, LOC106306951, LOC106307255, LOC106292645, LOC106328398, LOC106315400, LOC106322231, LOC106311949, LOC106306216, LOC106334090,
LOC106308940, LOC106306143, LOC106332834, LOC106293186, LOC106338313, LOC106292579, LOC106323412, LOC106344575, LOC106312478, LOC106301553, LOC106312966, LOC106342878, LOC106308258, LOC106340615, LOC106322847, LOC106342773, LOC106297385, LOC106332279, LOC106331823, LOC106328758, LOC106306854, LOC106321754, LOC106295068, LOC106324557, LOC106317288,
LOC106315599, LOC106302494, LOC106342230, LOC106342404, LOC106343342, LOC106297349, LOC106331951, LOC106311560, LOC106321391, LOC106319619, LOC106294428, LOC106328507, LOC106339277, LOC106315368, LOC106294115, LOC106319653, LOC106297014, LOC106344814, LOC106302143, LOC106333870, LOC106317704, LOC106334652, LOC106335007, LOC106307731, LOC106320363,
LOC106302722, LOC106313503, LOC106310248, LOC106319928, TRNAR-UCU, LOC106294657
